Hydrogen sulfide biosynthesis in endosymbiont of Tevnia jerichonana (vent Tica)

Class: Sulfur metabolism. Proteins placed by automatic annotation (unreviewed entries).

Sub-pathway: sulfite from sulfate
Step 1 of 3: sulfate adenylyltransferase (EC 2.7.7.4). Genes: sopT (TevJSym_ad01200, G2FD06)
  sulfate + ATP + H(+) = adenosine 5'-phosphosulfate + diphosphate [RHEA:18133]
Step 2 of 3: adenylyl-sulfate kinase (EC 2.7.1.25). Genes: cysC (TevJSym_at00130, G2FH30)
  adenosine 5'-phosphosulfate + ATP = 3'-phosphoadenylyl sulfate + ADP + H(+) [RHEA:24152]
